EMBL GEMs Acetomicrobium mobile DSM 13181: Glutamate metabolism
Organism: Acetomicrobium mobile DSM 13181
3 reactions and 4 genes.
The model file names no subsystems; reactions are grouped by the subsystem or pathway that their identifiers have in BiGG, VMH, KEGG or MetaCyc, so a group may be only a fragment of its pathway.

1. Glutamine synthetase, EC 6.3.1.2
   ATP + L-Glutamate + Ammonium → ADP + L-Glutamine + H+ + Phosphate  (cytosol)
   Genes: WP_014807515.1

2. Glutamate Decarboxylase, EC 4.1.1.15
   L-Glutamate + H+ → 4-Aminobutanoate + CO2  (cytosol)
   Genes: WP_014806575.1

3. Glutamate dehydrogenase  NAD, EC 1.4.1.4
   L-Glutamate + H2O + NAD+ → 2-Oxoglutarate + H+ + NADH + Ammonium  (cytosol)
   Genes: WP_041459784.1 or WP_041459829.1

Genes: WP_014807515.1, WP_014806575.1, WP_041459784.1, WP_041459829.1